XMP biosynthesis via de novo pathway in Streptococcus oralis subsp. oralis

Class: Purine metabolism. Proteins placed by automatic annotation (unreviewed entries).

Sub-pathway: XMP from IMP
Step 1 of 1: IMP dehydrogenase (EC 1.1.1.205). Genes: guaB (B7712_10130, A0A1X1GJS3)
  IMP + NAD(+) + H2O = XMP + NADH + H(+) [RHEA:11708]
